N(7)-methylguanine-tRNA biosynthesis in Roseovarius gaetbuli

Class: tRNA modification. Proteins placed by automatic annotation (unreviewed entries).

Member: tRNA (guanine(46)-N(7))-methyltransferase (EC 2.1.1.33). Genes: trmB (ROG8370_03063, A0A1X6ZZL0)
  guanosine(46) in tRNA + S-adenosyl-L-methionine = N(7)-methylguanosine(46) in tRNA + S-adenosyl-L-homocysteine [RHEA:42708]
